Putrescine biosynthesis I

Organism: Quercus lobata
Source: Plant Reactome R-QLO-1119447; GO: obsolete putrescine biosynthetic process from arginine (GO:0033388)

Inferred computationally, by protein orthology, from the curated rice pathway; names of forms and residue numbers follow that pathway's proteins.

Part of: Amine and polyamine biosynthesis

Steps:

Reaction 1: Arginine decarboxylase
L-Arg -> CO2 + AGM
Takes place in: cytosol
Catalysed by: LOC115968169, arginine decarboxylase activity (EC 4.1.1.19)
Where:
  L-Arg = L-argininium(1+)
  AGM = agmatinium(2+)
Leads on, in another pathway, to: Agmatine deiminase (in Putrescine biosynthesis II)

Members (1): LOC115968169